Ubiquinone biosynthesis in Brettanomyces naardenensis

Class: Cofactor biosynthesis. Proteins placed by automatic annotation (unreviewed entries).

Member: 2-methoxy-6-polyprenyl-1,4-benzoquinol methylase (EC 2.1.1.201). Genes: COQ5 (BRENAR_LOCUS3746, A0A448YQ00)
  a 2-methoxy-6-(all-trans-polyprenyl)benzene-1,4-diol + S-adenosyl-L-methionine = a 5-methoxy-2-methyl-3-(all-trans-polyprenyl)benzene-1,4-diol + S-adenosyl-L-homocysteine + H(+) [RHEA:28286]
Member: 3-demethylubiquinol 3-O-methyltransferase (EC 2.1.1.64); polyprenyldihydroxybenzoate methyltransferase (EC 2.1.1.114). Genes: COQ3 (BRENAR_LOCUS748, A0A448YGQ6)
  a 3-demethylubiquinol + S-adenosyl-L-methionine = a ubiquinol + S-adenosyl-L-homocysteine + H(+) [RHEA:44380]
  a 3-demethylubiquinone + S-adenosyl-L-methionine = a ubiquinone + S-adenosyl-L-homocysteine [RHEA:81215]
  a 3,4-dihydroxy-5-(all-trans-polyprenyl)benzoate + S-adenosyl-L-methionine = a 4-hydroxy-3-methoxy-5-(all-trans-polyprenyl)benzoate + S-adenosyl-L-homocysteine + H(+) [RHEA:44452]
Member: 4-hydroxybenzoate polyprenyltransferase (EC 2.5.1.39). Genes: COQ2 (BRENAR_LOCUS2653, A0A448YM00)
  an all-trans-polyprenyl diphosphate + 4-hydroxybenzoate = a 4-hydroxy-3-(all-trans-polyprenyl)benzoate + diphosphate [RHEA:44504]
Member: 3-demethoxyubiquinol 3-hydroxylase (EC 1.14.99.60). Genes: COQ7 (BRENAR_LOCUS3072, A0A448YN68)
  a 5-methoxy-2-methyl-3-(all-trans-polyprenyl)benzene-1,4-diol + AH2 + O2 = a 3-demethylubiquinol + A + H2O [RHEA:50908]
Member: 4-hydroxy-3-methoxy-5-polyprenylbenzoate decarboxylase (EC 4.1.1.130). Genes: COQ4 (BRENAR_LOCUS383, A0A448YFK0)
  a 4-hydroxy-3-methoxy-5-(all-trans-polyprenyl)benzoate + H(+) = a 2-methoxy-6-(all-trans-polyprenyl)phenol + CO2 [RHEA:81179]
Member: 2-methoxy-6-polyprenylphenol 4-hydroxylase (EC 1.14.15.46); 4-hydroxy-3-polyprenylbenzoate 5-hydroxylase (EC 1.14.15.45). Genes: COQ6 (BRENAR_LOCUS21, A0A448YEF7)
  a 2-methoxy-6-(all-trans-polyprenyl)phenol + 2 reduced [2Fe-2S]-[ferredoxin] + O2 + 2 H(+) = a 2-methoxy-6-(all-trans-polyprenyl)benzene-1,4-diol + 2 oxidized [2Fe-2S]-[ferredoxin] + H2O [RHEA:81183]
  a 4-hydroxy-3-(all-trans-polyprenyl)benzoate + 2 reduced [2Fe-2S]-[ferredoxin] + O2 + 2 H(+) = a 3,4-dihydroxy-5-(all-trans-polyprenyl)benzoate + 2 oxidized [2Fe-2S]-[ferredoxin] + H2O [RHEA:81195]
Other members. Genes: BRENAR_LOCUS4377 (A0A448YRW5)
